# Amino acid metabolism > amino acid degradation > gamma-aminobutyrate (GABA) > succinate formation

Organism: Spirodela polyrhiza
Source: MapMan bin assignment (MapMan store resource 545)

Amino acid metabolism > amino acid degradation > gamma-aminobutyrate (GABA) > succinate formation > NAD-dependent succinic semialdehyde dehydrogenase (1):
spipo14g0047100

Identifier: 4.6.2.2
Parent bin: Amino acid metabolism > amino acid degradation > gamma-aminobutyrate (GABA)
Child terms with annotated genes: Amino acid metabolism > amino acid degradation > gamma-aminobutyrate (GABA) > succinate formation > NAD-dependent succinic semialdehyde dehydrogenase (1)
